Organism: Rhynchosporium agropyri. Proteins placed by automatic annotation (unreviewed entries).

Sub-pathway: AMP from adenine
Step 1 of 1: adenine phosphoribosyltransferase (EC 2.4.2.7). Genes: RAG0_17292 (A0A1E1LTJ6)
  AMP + diphosphate = 5-phospho-alpha-D-ribose 1-diphosphate + adenine [RHEA:16609]

Sub-pathway: AMP from adenosine
Step 1 of 1: adenosine kinase (EC 2.7.1.20). Genes: RAG0_14937 (A0A1E1LJ13)
  adenosine + ATP = AMP + ADP + H(+) [RHEA:20824]

Pathway: AMP biosynthesis via salvage pathway (purine metabolism) in Rhynchosporium agropyri.
